DNA replication - Salinibacterium sp. dk2585
KEGG pathway sald03030
Organism: Salinibacterium sp. dk2585 (Prokaryotes > Bacteria > Actinomycetota > Salinibacterium)
The steps and any description are KEGG's general ones. This genome's genes are matched to them by orthology.
Class: Genetic Information Processing > Replication and repair

A complex network of interacting proteins and enzymes is required for DNA replication. Generally, DNA replication follows a multistep enzymatic pathway. At the DNA replication fork, a DNA helicase (DnaB or MCM complex) precedes the DNA synthetic machinery and unwinds the duplex parental DNA in cooperation with the SSB or RPA. On the leading strand, replication occurs continuously in a 5 to 3 direction, whereas on the lagging strand, DNA replication occurs discontinuously by synthesis and joining of short Okazaki fragments. In prokaryotes, the leading strand replication apparatus consists of a DNA polymerase (pol III core), a sliding clamp (beta), and a clamp loader (gamma delta complex). The DNA primase (DnaG) is needed to form RNA primers. Normally, during replication of the lagging-strand DNA template, an RNA primer is removed either by an RNase H or by the 5 to 3 exonuclease activity of DNA pol I, and the DNA ligase joins the Okazaki fragments. In eukaryotes, three DNA polymerases (alpha, delta, and epsilon) have been identified. DNA primase forms a permanent complex with DNA polymerase alpha. PCNA and RFC function as a clamp and a clamp loader. FEN 1 and RNase H1 remove the RNA from the Okazaki fragments and DNA ligase I joins the DNA.

## Genes
FVA74_06165: 3'-5' exonuclease [K02342; EC 2.7.7.7]
FVA74_10295: DNA polymerase III subunit epsilon [K02342; EC 2.7.7.7]
dnaE (FVA74_05720): DNA polymerase III subunit alpha [K02337; EC 2.7.7.7]
FVA74_03380: DNA polymerase III subunit gamma and tau [K02343; EC 2.7.7.7]
FVA74_03485: DNA polymerase III subunit delta' [K02341; EC 2.7.7.7]
holA (FVA74_07330): DNA polymerase III subunit delta [K02340; EC 2.7.7.7]
FVA74_13495: DNA polymerase III subunit beta [K02338; EC 2.7.7.7]
dnaB (FVA74_00110): replicative DNA helicase [K02314; EC 5.6.2.3]
FVA74_07150: DNA primase [K02316; EC 2.7.7.101]
FVA74_07855: single-stranded DNA-binding protein [K03111]
FVA74_00095: single-stranded DNA-binding protein [K03111]
FVA74_10875: ribonuclease HI [K03469; EC 3.1.26.4]
FVA74_08470: ribonuclease HII [K03470; EC 3.1.26.4]
polA (FVA74_06370): DNA polymerase I [K02335; EC 2.7.7.7]
ligA (FVA74_08205): NAD-dependent DNA ligase LigA [K01972; EC 6.5.1.2]
